Organism: Arabis alpina
Source: PlantRegMap (part 1 of 2)
Method: promoter scan with the factor's binding motif, no further support

Genes with the motif in their promoter (1934):
AALP_AA1G001500, AALP_AA1G005600, AALP_AA1G007900, AALP_AA1G008400, AALP_AA1G008800, AALP_AA1G009100, AALP_AA1G011000, AALP_AA1G011100, AALP_AA1G012400, AALP_AA1G014900, AALP_AA1G015900, AALP_AA1G016800, AALP_AA1G018900, AALP_AA1G019200, AALP_AA1G019800, AALP_AA1G019900, AALP_AA1G022300, AALP_AA1G022800, AALP_AA1G025200, AALP_AA1G025600, AALP_AA1G026900, AALP_AA1G030800, AALP_AA1G032900, AALP_AA1G038400, AALP_AA1G040500,
AALP_AA1G047900, AALP_AA1G050900, AALP_AA1G055900, AALP_AA1G057500, AALP_AA1G057600, AALP_AA1G057700, AALP_AA1G058000, AALP_AA1G059600, AALP_AA1G061100, AALP_AA1G061200, AALP_AA1G063500, AALP_AA1G065500, AALP_AA1G068500, AALP_AA1G068600, AALP_AA1G068800, AALP_AA1G071100, AALP_AA1G072300, AALP_AA1G073000, AALP_AA1G073200, AALP_AA1G073300, AALP_AA1G074600, AALP_AA1G075900, AALP_AA1G081700, AALP_AA1G081800, AALP_AA1G082000,
AALP_AA1G083800, AALP_AA1G083900, AALP_AA1G085800, AALP_AA1G090200, AALP_AA1G091100, AALP_AA1G105300, AALP_AA1G106400, AALP_AA1G109100, AALP_AA1G109800, AALP_AA1G114400, AALP_AA1G114800, AALP_AA1G115500, AALP_AA1G116900, AALP_AA1G119300, AALP_AA1G119400, AALP_AA1G119600, AALP_AA1G123200, AALP_AA1G123700, AALP_AA1G123800, AALP_AA1G124600, AALP_AA1G127200, AALP_AA1G128000, AALP_AA1G130900, AALP_AA1G132300, AALP_AA1G132400,
AALP_AA1G133300, AALP_AA1G135500, AALP_AA1G136600, AALP_AA1G137000, AALP_AA1G137100, AALP_AA1G139300, AALP_AA1G139400, AALP_AA1G140400, AALP_AA1G142300, AALP_AA1G144000, AALP_AA1G147900, AALP_AA1G149400, AALP_AA1G150200, AALP_AA1G150300, AALP_AA1G151500, AALP_AA1G153300, AALP_AA1G153400, AALP_AA1G154200, AALP_AA1G159500, AALP_AA1G160700, AALP_AA1G161600, AALP_AA1G165800, AALP_AA1G166400, AALP_AA1G166900, AALP_AA1G168600,
AALP_AA1G171600, AALP_AA1G171700, AALP_AA1G172400, AALP_AA1G176000, AALP_AA1G177300, AALP_AA1G178000, AALP_AA1G178100, AALP_AA1G180400, AALP_AA1G180700, AALP_AA1G182600, AALP_AA1G186900, AALP_AA1G187700, AALP_AA1G189900, AALP_AA1G190400, AALP_AA1G193500, AALP_AA1G198800, AALP_AA1G200300, AALP_AA1G201300, AALP_AA1G201400, AALP_AA1G201500, AALP_AA1G201800, AALP_AA1G201900, AALP_AA1G204600, AALP_AA1G205600, AALP_AA1G206300,
AALP_AA1G209300, AALP_AA1G211000, AALP_AA1G213500, AALP_AA1G213600, AALP_AA1G214100, AALP_AA1G214200, AALP_AA1G214300, AALP_AA1G217200, AALP_AA1G217500, AALP_AA1G218600, AALP_AA1G218700, AALP_AA1G220200, AALP_AA1G221100, AALP_AA1G225400, AALP_AA1G228800, AALP_AA1G229400, AALP_AA1G230100, AALP_AA1G230800, AALP_AA1G231100, AALP_AA1G234400, AALP_AA1G236400, AALP_AA1G236500, AALP_AA1G242500, AALP_AA1G242800, AALP_AA1G243400,
AALP_AA1G247600, AALP_AA1G249300, AALP_AA1G251000, AALP_AA1G251100, AALP_AA1G251300, AALP_AA1G254600, AALP_AA1G254900, AALP_AA1G264200, AALP_AA1G264700, AALP_AA1G265500, AALP_AA1G266000, AALP_AA1G271200, AALP_AA1G275100, AALP_AA1G279500, AALP_AA1G282800, AALP_AA1G282900, AALP_AA1G284700, AALP_AA1G287200, AALP_AA1G289400, AALP_AA1G290500, AALP_AA1G292500, AALP_AA1G294300, AALP_AA1G294400, AALP_AA1G296700, AALP_AA1G298800,
AALP_AA1G300100, AALP_AA1G301200, AALP_AA1G304400, AALP_AA1G306500, AALP_AA1G307200, AALP_AA1G307300, AALP_AA1G311400, AALP_AA1G315100, AALP_AA1G315300, AALP_AA1G315600, AALP_AA1G315700, AALP_AA1G315800, AALP_AA1G316700, AALP_AA1G317600, AALP_AA1G318800, AALP_AA1G319200, AALP_AA1G319300, AALP_AA1G319400, AALP_AA1G320300, AALP_AA1G320900, AALP_AA1G323100, AALP_AA1G323700, AALP_AA1G325200, AALP_AA1G327200, AALP_AA1G328700,
AALP_AA1G330400, AALP_AA1G330500, AALP_AA1G333600, AALP_AA1G335500, AALP_AA1G336400, AALP_AA1G336600, AALP_AA1G337400, AALP_AA1G338900, AALP_AA1G339300, AALP_AA1G339500, AALP_AA1G340200, AALP_AA1G342400, AALP_AA1G342800, AALP_AA1G347800, AALP_AA2G000100, AALP_AA2G004800, AALP_AA2G006300, AALP_AA2G007100, AALP_AA2G007900, AALP_AA2G008000, AALP_AA2G008200, AALP_AA2G008800, AALP_AA2G014800, AALP_AA2G017900, AALP_AA2G019600,
AALP_AA2G019700, AALP_AA2G022300, AALP_AA2G023100, AALP_AA2G028600, AALP_AA2G030400, AALP_AA2G032000, AALP_AA2G035600, AALP_AA2G035900, AALP_AA2G036700, AALP_AA2G037400, AALP_AA2G039800, AALP_AA2G039900, AALP_AA2G040500, AALP_AA2G040700, AALP_AA2G042000, AALP_AA2G042800, AALP_AA2G043500, AALP_AA2G044800, AALP_AA2G045000, AALP_AA2G047100, AALP_AA2G047600, AALP_AA2G047700, AALP_AA2G049200, AALP_AA2G050500, AALP_AA2G051500,
AALP_AA2G052000, AALP_AA2G052300, AALP_AA2G055700, AALP_AA2G056200, AALP_AA2G057400, AALP_AA2G058100, AALP_AA2G060000, AALP_AA2G060100, AALP_AA2G060900, AALP_AA2G062500, AALP_AA2G063500, AALP_AA2G064800, AALP_AA2G066000, AALP_AA2G069100, AALP_AA2G071800, AALP_AA2G071900, AALP_AA2G072500, AALP_AA2G074800, AALP_AA2G076800, AALP_AA2G078500, AALP_AA2G078600, AALP_AA2G079200, AALP_AA2G079500, AALP_AA2G081500, AALP_AA2G081600,
AALP_AA2G082500, AALP_AA2G083900, AALP_AA2G084500, AALP_AA2G086200, AALP_AA2G088300, AALP_AA2G088800, AALP_AA2G090900, AALP_AA2G091600, AALP_AA2G094200, AALP_AA2G096900, AALP_AA2G098900, AALP_AA2G099600, AALP_AA2G101300, AALP_AA2G102400, AALP_AA2G102900, AALP_AA2G105100, AALP_AA2G105400, AALP_AA2G106600, AALP_AA2G107000, AALP_AA2G107300, AALP_AA2G109300, AALP_AA2G109600, AALP_AA2G110200, AALP_AA2G110500, AALP_AA2G110600,
AALP_AA2G110700, AALP_AA2G110800, AALP_AA2G111000, AALP_AA2G111200, AALP_AA2G113600, AALP_AA2G113800, AALP_AA2G120100, AALP_AA2G121500, AALP_AA2G121600, AALP_AA2G124300, AALP_AA2G125400, AALP_AA2G125600, AALP_AA2G127600, AALP_AA2G128400, AALP_AA2G129800, AALP_AA2G130900, AALP_AA2G139500, AALP_AA2G141700, AALP_AA2G145200, AALP_AA2G145300, AALP_AA2G145700, AALP_AA2G146700, AALP_AA2G147800, AALP_AA2G149500, AALP_AA2G150100,
AALP_AA2G153300, AALP_AA2G158200, AALP_AA2G160300, AALP_AA2G162200, AALP_AA2G163500, AALP_AA2G164400, AALP_AA2G165500, AALP_AA2G167200, AALP_AA2G169700, AALP_AA2G170000, AALP_AA2G172400, AALP_AA2G181300, AALP_AA2G181600, AALP_AA2G181900, AALP_AA2G184500, AALP_AA2G184600, AALP_AA2G186000, AALP_AA2G187100, AALP_AA2G188600, AALP_AA2G189400, AALP_AA2G204500, AALP_AA2G213200, AALP_AA2G219100, AALP_AA2G221300, AALP_AA2G221600,
AALP_AA2G223900, AALP_AA2G224000, AALP_AA2G225400, AALP_AA2G225500, AALP_AA2G225600, AALP_AA2G226800, AALP_AA2G230200, AALP_AA2G235700, AALP_AA2G235800, AALP_AA2G238700, AALP_AA2G239000, AALP_AA2G242100, AALP_AA2G242200, AALP_AA2G242400, AALP_AA2G242800, AALP_AA2G243900, AALP_AA2G244700, AALP_AA2G244900, AALP_AA2G245000, AALP_AA2G246700, AALP_AA2G248800, AALP_AA2G249400, AALP_AA2G251000, AALP_AA2G252300, AALP_AA2G252500,
AALP_AA2G253700, AALP_AA2G254600, AALP_AA2G255200, AALP_AA2G258200, AALP_AA2G258300, AALP_AA2G261200, AALP_AA3G003500, AALP_AA3G003700, AALP_AA3G004600, AALP_AA3G005500, AALP_AA3G005700, AALP_AA3G008400, AALP_AA3G012000, AALP_AA3G012100, AALP_AA3G012200, AALP_AA3G014900, AALP_AA3G018600, AALP_AA3G018800, AALP_AA3G021400, AALP_AA3G021900, AALP_AA3G022000, AALP_AA3G022600, AALP_AA3G024000, AALP_AA3G025500, AALP_AA3G026800,
AALP_AA3G029300, AALP_AA3G032300, AALP_AA3G035400, AALP_AA3G036700, AALP_AA3G037000, AALP_AA3G037300, AALP_AA3G042400, AALP_AA3G043600, AALP_AA3G043700, AALP_AA3G050700, AALP_AA3G058500, AALP_AA3G059000, AALP_AA3G059600, AALP_AA3G060500, AALP_AA3G062400, AALP_AA3G063300, AALP_AA3G064500, AALP_AA3G067200, AALP_AA3G067300, AALP_AA3G067400, AALP_AA3G068000, AALP_AA3G070200, AALP_AA3G072700, AALP_AA3G080300, AALP_AA3G081500,
AALP_AA3G086100, AALP_AA3G086200, AALP_AA3G087300, AALP_AA3G087500, AALP_AA3G090000, AALP_AA3G090100, AALP_AA3G094400, AALP_AA3G098000, AALP_AA3G099100, AALP_AA3G102700, AALP_AA3G112100, AALP_AA3G113400, AALP_AA3G113900, AALP_AA3G115200, AALP_AA3G125400, AALP_AA3G126200, AALP_AA3G126500, AALP_AA3G127100, AALP_AA3G129300, AALP_AA3G131700, AALP_AA3G136400, AALP_AA3G136500, AALP_AA3G141500, AALP_AA3G142800, AALP_AA3G142900,
AALP_AA3G145700, AALP_AA3G147200, AALP_AA3G152200, AALP_AA3G153100, AALP_AA3G153900, AALP_AA3G154000, AALP_AA3G154300, AALP_AA3G156300, AALP_AA3G159300, AALP_AA3G163500, AALP_AA3G164300, AALP_AA3G164400, AALP_AA3G165700, AALP_AA3G167300, AALP_AA3G167400, AALP_AA3G167500, AALP_AA3G169300, AALP_AA3G170900, AALP_AA3G171400, AALP_AA3G173900, AALP_AA3G181700, AALP_AA3G182100, AALP_AA3G183700, AALP_AA3G184100, AALP_AA3G186200,
AALP_AA3G188300, AALP_AA3G188900, AALP_AA3G189000, AALP_AA3G190600, AALP_AA3G197000, AALP_AA3G197500, AALP_AA3G204500, AALP_AA3G204800, AALP_AA3G211400, AALP_AA3G211500, AALP_AA3G212400, AALP_AA3G213400, AALP_AA3G216100, AALP_AA3G217000, AALP_AA3G218900, AALP_AA3G221200, AALP_AA3G221400, AALP_AA3G221800, AALP_AA3G222500, AALP_AA3G228100, AALP_AA3G229300, AALP_AA3G229400, AALP_AA3G229900, AALP_AA3G230900, AALP_AA3G231000,
AALP_AA3G231100, AALP_AA3G231700, AALP_AA3G233800, AALP_AA3G235800, AALP_AA3G237000, AALP_AA3G237100, AALP_AA3G237700, AALP_AA3G237800, AALP_AA3G240000, AALP_AA3G240100, AALP_AA3G242600, AALP_AA3G244800, AALP_AA3G246700, AALP_AA3G249200, AALP_AA3G249300, AALP_AA3G249500, AALP_AA3G250500, AALP_AA3G251600, AALP_AA3G252800, AALP_AA3G252900, AALP_AA3G253400, AALP_AA3G256800, AALP_AA3G266300, AALP_AA3G271700, AALP_AA3G272900,
AALP_AA3G273100, AALP_AA3G274900, AALP_AA3G276600, AALP_AA3G276900, AALP_AA3G279000, AALP_AA3G279900, AALP_AA3G280200, AALP_AA3G280600, AALP_AA3G280800, AALP_AA3G282600, AALP_AA3G283100, AALP_AA3G283200, AALP_AA3G283400, AALP_AA3G283700, AALP_AA3G285700, AALP_AA3G286800, AALP_AA3G286900, AALP_AA3G289600, AALP_AA3G291000, AALP_AA3G292600, AALP_AA3G293000, AALP_AA3G293900, AALP_AA3G294600, AALP_AA3G296400, AALP_AA3G300100,
AALP_AA3G302500, AALP_AA3G303500, AALP_AA3G305100, AALP_AA3G307400, AALP_AA3G309100, AALP_AA3G310100, AALP_AA3G310700, AALP_AA3G311000, AALP_AA3G313100, AALP_AA3G317600, AALP_AA3G318500, AALP_AA3G322400, AALP_AA3G322700, AALP_AA3G323600, AALP_AA3G327900, AALP_AA3G333100, AALP_AA3G333600, AALP_AA3G335300, AALP_AA3G335400, AALP_AA3G336200, AALP_AA3G339200, AALP_AA3G343300, AALP_AA3G343400, AALP_AA3G344200, AALP_AA3G344400,
AALP_AA3G346100, AALP_AA3G346200, AALP_AA3G348000, AALP_AA3G350400, AALP_AA3G352200, AALP_AA3G352900, AALP_AA3G355300, AALP_AA3G356000, AALP_AA3G357800, AALP_AA3G358200, AALP_AA3G359000, AALP_AA3G359400, AALP_AA3G361200, AALP_AA3G365800, AALP_AA3G367300, AALP_AA3G368400, AALP_AA3G371700, AALP_AA3G373200, AALP_AA3G374100, AALP_AA3G374400, AALP_AA3G374700, AALP_AA3G375200, AALP_AA3G375800, AALP_AA3G376700, AALP_AA4G002800,
AALP_AA4G003600, AALP_AA4G006000, AALP_AA4G006500, AALP_AA4G008200, AALP_AA4G008300, AALP_AA4G011600, AALP_AA4G011700, AALP_AA4G011900, AALP_AA4G013500, AALP_AA4G014100, AALP_AA4G015400, AALP_AA4G018700, AALP_AA4G023800, AALP_AA4G040800, AALP_AA4G043500, AALP_AA4G045200, AALP_AA4G046200, AALP_AA4G047100, AALP_AA4G047400, AALP_AA4G047700, AALP_AA4G048300, AALP_AA4G050400, AALP_AA4G050500, AALP_AA4G052200, AALP_AA4G064500,
AALP_AA4G065100, AALP_AA4G071400, AALP_AA4G073200, AALP_AA4G074600, AALP_AA4G075300, AALP_AA4G076100, AALP_AA4G078200, AALP_AA4G081200, AALP_AA4G085100, AALP_AA4G085700, AALP_AA4G086300, AALP_AA4G089300, AALP_AA4G089900, AALP_AA4G095400, AALP_AA4G096400, AALP_AA4G096900, AALP_AA4G097100, AALP_AA4G098100, AALP_AA4G100400, AALP_AA4G103700, AALP_AA4G105700, AALP_AA4G105800, AALP_AA4G107600, AALP_AA4G108800, AALP_AA4G111000,
AALP_AA4G112800, AALP_AA4G114700, AALP_AA4G116900, AALP_AA4G117000, AALP_AA4G121300, AALP_AA4G122000, AALP_AA4G122600, AALP_AA4G129600, AALP_AA4G132900, AALP_AA4G135600, AALP_AA4G135700, AALP_AA4G141500, AALP_AA4G141800, AALP_AA4G142900, AALP_AA4G146300, AALP_AA4G148100, AALP_AA4G149900, AALP_AA4G151100, AALP_AA4G151900, AALP_AA4G153200, AALP_AA4G153300, AALP_AA4G156700, AALP_AA4G159000, AALP_AA4G161200, AALP_AA4G161500,
AALP_AA4G162300, AALP_AA4G162400, AALP_AA4G162900, AALP_AA4G167100, AALP_AA4G170200, AALP_AA4G173400, AALP_AA4G178900, AALP_AA4G181900, AALP_AA4G182200, AALP_AA4G186600, AALP_AA4G188400, AALP_AA4G191200, AALP_AA4G194700, AALP_AA4G201000, AALP_AA4G202900, AALP_AA4G207800, AALP_AA4G209000, AALP_AA4G211400, AALP_AA4G212600, AALP_AA4G213200, AALP_AA4G215800, AALP_AA4G219000, AALP_AA4G224000, AALP_AA4G224100, AALP_AA4G232900,
AALP_AA4G235500, AALP_AA4G243700, AALP_AA4G245400, AALP_AA4G245800, AALP_AA4G246500, AALP_AA4G246600, AALP_AA4G247600, AALP_AA4G249300, AALP_AA4G249500, AALP_AA4G251000, AALP_AA4G251500, AALP_AA4G252200, AALP_AA4G253300, AALP_AA4G253900, AALP_AA4G254800, AALP_AA4G254900, AALP_AA4G257100, AALP_AA4G258300, AALP_AA4G260100, AALP_AA4G261100, AALP_AA4G261300, AALP_AA4G261800, AALP_AA4G267800, AALP_AA4G268500, AALP_AA4G269300,
AALP_AA4G269500, AALP_AA4G270700, AALP_AA5G003200, AALP_AA5G004000, AALP_AA5G008200, AALP_AA5G008300, AALP_AA5G008500, AALP_AA5G011000, AALP_AA5G019800, AALP_AA5G021300, AALP_AA5G024900, AALP_AA5G029800, AALP_AA5G031500, AALP_AA5G032200, AALP_AA5G036100, AALP_AA5G044400, AALP_AA5G045400, AALP_AA5G046300, AALP_AA5G046400, AALP_AA5G049900, AALP_AA5G050300, AALP_AA5G057500, AALP_AA5G058500, AALP_AA5G063400, AALP_AA5G064500,
AALP_AA5G065500, AALP_AA5G067000, AALP_AA5G068000, AALP_AA5G071300, AALP_AA5G071700, AALP_AA5G073600, AALP_AA5G074000, AALP_AA5G074700, AALP_AA5G076300, AALP_AA5G080400, AALP_AA5G080700, AALP_AA5G081700, AALP_AA5G082300, AALP_AA5G082500, AALP_AA5G083200, AALP_AA5G088100, AALP_AA5G090400, AALP_AA5G093200, AALP_AA5G093300, AALP_AA5G093600, AALP_AA5G096000, AALP_AA5G100300, AALP_AA5G101000, AALP_AA5G103100, AALP_AA5G103900,
AALP_AA5G105900, AALP_AA5G106200, AALP_AA5G107300, AALP_AA5G109500, AALP_AA5G112000, AALP_AA5G114200, AALP_AA5G116700, AALP_AA5G117700, AALP_AA5G118100, AALP_AA5G124100, AALP_AA5G125400, AALP_AA5G126600, AALP_AA5G128400, AALP_AA5G129800, AALP_AA5G130000, AALP_AA5G131700, AALP_AA5G132500, AALP_AA5G133400, AALP_AA5G134200, AALP_AA5G135200, AALP_AA5G137600, AALP_AA5G138200, AALP_AA5G138700, AALP_AA5G139000, AALP_AA5G139800,
AALP_AA5G140300, AALP_AA5G140400, AALP_AA5G144400, AALP_AA5G153400, AALP_AA5G154500, AALP_AA5G155600, AALP_AA5G155800, AALP_AA5G156000, AALP_AA5G156200, AALP_AA5G157100, AALP_AA5G157700, AALP_AA5G157900, AALP_AA5G158400, AALP_AA5G159200, AALP_AA5G159600, AALP_AA5G159900, AALP_AA5G164000, AALP_AA5G165900, AALP_AA5G167400, AALP_AA5G168800, AALP_AA5G168900, AALP_AA5G171300, AALP_AA5G171400, AALP_AA5G171600, AALP_AA5G172100,
AALP_AA5G175900, AALP_AA5G176000, AALP_AA5G181900, AALP_AA5G182000, AALP_AA5G182600, AALP_AA5G185100, AALP_AA5G186000, AALP_AA5G186400, AALP_AA5G187200, AALP_AA5G188300, AALP_AA5G189100, AALP_AA5G192000, AALP_AA5G192600, AALP_AA5G196100, AALP_AA5G197000, AALP_AA5G201500, AALP_AA5G201600, AALP_AA5G209300, AALP_AA5G212900, AALP_AA5G215500, AALP_AA5G216900, AALP_AA5G218100, AALP_AA5G220400, AALP_AA5G220700, AALP_AA5G221200,
AALP_AA5G222600, AALP_AA5G224600, AALP_AA5G225600, AALP_AA5G229100, AALP_AA5G229700, AALP_AA5G233300, AALP_AA5G233400, AALP_AA5G239300, AALP_AA5G240400, AALP_AA5G248500, AALP_AA5G255300, AALP_AA5G257100, AALP_AA5G257200, AALP_AA5G260200, AALP_AA5G264100, AALP_AA5G265500, AALP_AA5G271700, AALP_AA5G272700, AALP_AA5G277400, AALP_AA5G279000, AALP_AA5G280900, AALP_AA5G284200, AALP_AA5G285000, AALP_AA5G285100, AALP_AA5G285900,
AALP_AA5G286100, AALP_AA5G286500, AALP_AA5G288500, AALP_AA5G288600, AALP_AA5G289400, AALP_AA5G290500, AALP_AA5G290600, AALP_AA5G291700, AALP_AA5G291800, AALP_AA6G000200, AALP_AA6G000400, AALP_AA6G000500, AALP_AA6G007600, AALP_AA6G009400, AALP_AA6G010400, AALP_AA6G010800, AALP_AA6G011700, AALP_AA6G011800, AALP_AA6G012200, AALP_AA6G012600, AALP_AA6G012700, AALP_AA6G012900, AALP_AA6G013500, AALP_AA6G014900, AALP_AA6G022700,
AALP_AA6G023100, AALP_AA6G025900, AALP_AA6G026400, AALP_AA6G028900, AALP_AA6G032200, AALP_AA6G036500, AALP_AA6G038100, AALP_AA6G039900, AALP_AA6G042000, AALP_AA6G042100, AALP_AA6G048300, AALP_AA6G049700, AALP_AA6G052200, AALP_AA6G052400, AALP_AA6G055300, AALP_AA6G059700, AALP_AA6G060600, AALP_AA6G066900, AALP_AA6G067000, AALP_AA6G068600, AALP_AA6G069900, AALP_AA6G072500, AALP_AA6G072900, AALP_AA6G075300, AALP_AA6G078600,
AALP_AA6G079900, AALP_AA6G081300, AALP_AA6G081400, AALP_AA6G087500, AALP_AA6G090300, AALP_AA6G091600, AALP_AA6G092100, AALP_AA6G092800, AALP_AA6G095300, AALP_AA6G095600, AALP_AA6G096200, AALP_AA6G096300, AALP_AA6G097600, AALP_AA6G098100, AALP_AA6G099000, AALP_AA6G099400, AALP_AA6G103100, AALP_AA6G105300, AALP_AA6G105700, AALP_AA6G108100, AALP_AA6G113100, AALP_AA6G113300, AALP_AA6G116500, AALP_AA6G116800, AALP_AA6G118000,
AALP_AA6G119200, AALP_AA6G120500, AALP_AA6G121600, AALP_AA6G123500, AALP_AA6G125000, AALP_AA6G125300, AALP_AA6G129000, AALP_AA6G131500, AALP_AA6G132000, AALP_AA6G132200, AALP_AA6G133000, AALP_AA6G136100, AALP_AA6G139700, AALP_AA6G139800, AALP_AA6G140600, AALP_AA6G150500, AALP_AA6G150600, AALP_AA6G150700, AALP_AA6G150800, AALP_AA6G156000, AALP_AA6G156800, AALP_AA6G158000, AALP_AA6G158600, AALP_AA6G158700, AALP_AA6G158800,
AALP_AA6G159000, AALP_AA6G160700, AALP_AA6G163300, AALP_AA6G164700, AALP_AA6G168100, AALP_AA6G170900, AALP_AA6G171800, AALP_AA6G172500, AALP_AA6G172700, AALP_AA6G172800, AALP_AA6G173900, AALP_AA6G176400, AALP_AA6G177700, AALP_AA6G180500, AALP_AA6G181700, AALP_AA6G182900, AALP_AA6G183300, AALP_AA6G187500, AALP_AA6G188600, AALP_AA6G190200, AALP_AA6G192600, AALP_AA6G192800, AALP_AA6G201500, AALP_AA6G203100, AALP_AA6G203800,
AALP_AA6G204200, AALP_AA6G204700, AALP_AA6G204800, AALP_AA6G211400, AALP_AA6G216600, AALP_AA6G217800, AALP_AA6G219900, AALP_AA6G220100, AALP_AA6G221800, AALP_AA6G222600, AALP_AA6G222900, AALP_AA6G223400, AALP_AA6G224000, AALP_AA6G227400, AALP_AA6G228400, AALP_AA6G229400, AALP_AA6G229500, AALP_AA6G229900, AALP_AA6G232000, AALP_AA6G233900, AALP_AA6G234000, AALP_AA6G234100, AALP_AA6G234400, AALP_AA6G235000, AALP_AA6G235200

Regulon: AALP_AA6G105600 targets
